Galactose metabolism - Mucilaginibacter sabulilitoris
KEGG pathway msab00052
Organism: Mucilaginibacter sabulilitoris (Prokaryotes > Bacteria > Bacteroidota > Mucilaginibacter)
The steps and any description are KEGG's general ones. This genome's genes are matched to them by orthology.
Class: Metabolism > Carbohydrate metabolism

Galactose degradation, Leloir pathway, galactose => alpha-D-glucose-1P (module M00632, complete in this genome):
(1) D-Galactose <=> alpha-D-Galactose (R10619, EC 5.1.3.3). Catalysed by aldose 1-epimerase: SNE25_11195, SNE25_24970, SNE25_25860, SNE25_26775.
(2) alpha-D-Galactose => alpha-D-Galactose 1-phosphate. ATP + alpha-D-Galactose <=> ADP + alpha-D-Galactose 1-phosphate (R01092, EC 2.7.1.6). Catalysed by galactokinase: SNE25_14075.
(3) alpha-D-Galactose 1-phosphate + UDP-glucose <=> UDP-alpha-D-galactose + D-Glucose 1-phosphate. UDP-glucose + alpha-D-Galactose 1-phosphate <=> D-Glucose 1-phosphate + UDP-alpha-D-galactose (R00955, EC 2.7.7.12). Catalysed by UDPglucose--hexose-1-phosphate uridylyltransferase: SNE25_24975.
(4) UDP-alpha-D-galactose <=> UDP-glucose. UDP-glucose <=> UDP-alpha-D-galactose (R00291, EC 5.1.3.2). Catalysed by UDP-glucose 4-epimerase: SNE25_09685, galE (SNE25_31770).

Further reactions:
- D-Galactonate => 2-Dehydro-3-deoxy-D-galactonate. D-Galactonate <=> 2-Dehydro-3-deoxy-D-galactonate + H2O (R03033, EC 4.2.1.6). Catalysed by galactonate dehydratase: dgoD (SNE25_12670).
- 2-Dehydro-3-deoxy-D-galactonate => 2-Dehydro-3-deoxy-6-phospho-D-galactonate. ATP + 2-Dehydro-3-deoxy-D-galactonate <=> ADP + 2-Dehydro-3-deoxy-6-phospho-D-galactonate (R03387, EC 2.7.1.58). Catalysed by 2-dehydro-3-deoxygalactonokinase: SNE25_02405.
- D-Tagatose 6-phosphate <=> D-Tagatose 1,6-bisphosphate. D-Tagatose 6-phosphate + ATP <=> D-Tagatose 1,6-bisphosphate + ADP (R03236, EC 2.7.1.11). Catalysed by 6-phosphofructokinase 1: pfkA (SNE25_02775), pfkA (SNE25_27085).
- D-Tagatose 6-phosphate <=> D-Tagatose 1,6-bisphosphate. CTP + D-Tagatose 6-phosphate <=> CDP + D-Tagatose 1,6-bisphosphate (R03237, EC 2.7.1.11). Catalysed by 6-phosphofructokinase 1: pfkA.
- D-Tagatose 6-phosphate <=> D-Tagatose 1,6-bisphosphate. UTP + D-Tagatose 6-phosphate <=> UDP + D-Tagatose 1,6-bisphosphate (R03238, EC 2.7.1.11). Catalysed by 6-phosphofructokinase 1: pfkA.
- D-Tagatose 6-phosphate <=> D-Tagatose 1,6-bisphosphate. ITP + D-Tagatose 6-phosphate <=> IDP + D-Tagatose 1,6-bisphosphate (R03239, EC 2.7.1.11). Catalysed by 6-phosphofructokinase 1: pfkA.
- D-Galactose <=> D-Tagatose (R13545, EC 5.3.1.4). Catalysed by L-arabinose isomerase: araA (SNE25_05875), SNE25_08200, SNE25_16235, SNE25_25760.
- Lactose => alpha-D-Glucose + D-Galactose. Lactose + H2O <=> alpha-D-Glucose + D-Galactose (R01678, EC 3.2.1.23). Catalysed by beta-galactosidase: galA (SNE25_04910), SNE25_04920, galB (SNE25_06875), SNE25_11345, SNE25_12440, SNE25_21995, SNE25_23860, galB (SNE25_23980), SNE25_28005, galB (SNE25_29125).
- alpha-D-Glucose <=> alpha-D-Glucose 6-phosphate. ATP + alpha-D-Glucose <=> ADP + alpha-D-Glucose 6-phosphate (R01786, EC 2.7.1.2). Catalysed by glucokinase: SNE25_22525, SNE25_25960.
- Galactan => D-Galactose. Galactan + H2O <=> D-Galactose + Galactan (R01105, EC 3.2.1.23). Catalysed by beta-galactosidase: galA, SNE25_04920, galB, SNE25_11345, SNE25_12440, SNE25_21995, SNE25_23860, SNE25_28005; beta-galactosidase: SNE25_05785, SNE25_07485, SNE25_23200, SNE25_30860.
- alpha-D-Galactosyl-(1->3)-1D-myo-inositol <=> D-Galactose + myo-Inositol. alpha-D-Galactosyl-(1->3)-1D-myo-inositol + H2O <=> myo-Inositol + D-Galactose (R01194, EC 3.2.1.22). Catalysed by alpha-galactosidase: SNE25_10920, SNE25_23335, SNE25_23340, SNE25_26790.
- Raffinose => Sucrose. Raffinose + H2O <=> D-Galactose + Sucrose (R01103, EC 3.2.1.22). Catalysed by alpha-galactosidase: SNE25_10920, SNE25_23335, SNE25_23340, SNE25_26790.
- Sucrose => D-Glucose + D-Fructose. Sucrose + H2O <=> D-Fructose + D-Glucose (R00801, EC 3.2.1.20). Catalysed by alpha-glucosidase: SNE25_02280, SNE25_04855, SNE25_11270, SNE25_19480, SNE25_21895, SNE25_27135.
- Melibiose => D-Galactose + D-Glucose. Melibiose + H2O <=> D-Galactose + D-Glucose (R01101, EC 3.2.1.22). Catalysed by alpha-galactosidase: SNE25_10920, SNE25_23335, SNE25_23340, SNE25_26790.
- Stachyose => D-Galactose + Raffinose. Stachyose + H2O <=> Raffinose + D-Galactose (R03634, EC 3.2.1.22). Catalysed by alpha-galactosidase: SNE25_10920, SNE25_23335, SNE25_23340, SNE25_26790.
- D-Gal alpha 1->6D-Gal alpha 1->6D-Glucose => Melibiose + D-Galactose. D-Gal alpha 1->6D-Gal alpha 1->6D-Glucose + H2O <=> D-Galactose + Melibiose (R05549, EC 3.2.1.22). Catalysed by alpha-galactosidase: SNE25_10920, SNE25_23335, SNE25_23340, SNE25_26790.
- D-Glucose 1-phosphate <=> alpha-D-Glucose 6-phosphate (R00959, EC 5.4.2.2). Catalysed by phosphoglucomutase: SNE25_07960.
- 3-beta-D-Galactosyl-sn-glycerol <=> Glycerol + D-Galactose. 3-beta-D-Galactosyl-sn-glycerol + H2O <=> D-Galactose + Glycerol (R01104, EC 3.2.1.22). Catalysed by alpha-galactosidase: SNE25_10920, SNE25_23335, SNE25_23340, SNE25_26790.
- Epimelibiose <=> D-Mannose + D-Galactose. Epimelibiose + H2O <=> D-Mannose + D-Galactose (R01329, EC 3.2.1.22). Catalysed by alpha-galactosidase: SNE25_10920, SNE25_23335, SNE25_23340, SNE25_26790.
- Melibiitol <=> D-Sorbitol + D-Galactose. Melibiitol + H2O <=> D-Sorbitol + D-Galactose (R02926, EC 3.2.1.22). Catalysed by alpha-galactosidase: SNE25_10920, SNE25_23335, SNE25_23340, SNE25_26790.

Modules complete in this genome:
- Galactose degradation, Leloir pathway, galactose => alpha-D-glucose-1P (M00632)
- UDP-Gal biosynthesis, Gal => UDP-Gal (M00554)
